Organism: Luteimonas viscosa. Proteins placed by automatic annotation (unreviewed entries).

Sub-pathway: (S)-tetrahydrodipicolinate from L-aspartate
Step 1 of 4: aspartate kinase (EC 2.7.2.4); homoserine dehydrogenase (EC 1.1.1.3). Genes: thrA (FZO89_06990, A0A5D4XMV6)
  L-aspartate + ATP = 4-phospho-L-aspartate + ADP [RHEA:23776]
  L-homoserine + NADP(+) = L-aspartate 4-semialdehyde + NADPH + H(+) [RHEA:15761]
  L-homoserine + NAD(+) = L-aspartate 4-semialdehyde + NADH + H(+) [RHEA:15757]
Step 2 of 4: aspartate-semialdehyde dehydrogenase (EC 1.2.1.11). Genes: asd (FZO89_01960, A0A5D4XKF1)
  L-aspartate 4-semialdehyde + phosphate + NADP(+) = 4-phospho-L-aspartate + NADPH + H(+) [RHEA:24284]
Step 3 of 4: 4-hydroxy-tetrahydrodipicolinate synthase (EC 4.3.3.7). Genes: dapA (FZO89_02170, A0A5D4XMK6), dapA (FZO89_12665, A0A5D4XSI8)
  L-aspartate 4-semialdehyde + pyruvate = (2S,4S)-4-hydroxy-2,3,4,5-tetrahydrodipicolinate + H2O + H(+) [RHEA:34171]
Step 4 of 4: 4-hydroxy-tetrahydrodipicolinate reductase (EC 1.17.1.8). Genes: dapB (FZO89_16230, A0A5D4XGM3)
  (S)-2,3,4,5-tetrahydrodipicolinate + NADP(+) + H2O = (2S,4S)-4-hydroxy-2,3,4,5-tetrahydrodipicolinate + NADPH + H(+) [RHEA:35331]
  (S)-2,3,4,5-tetrahydrodipicolinate + NAD(+) + H2O = (2S,4S)-4-hydroxy-2,3,4,5-tetrahydrodipicolinate + NADH + H(+) [RHEA:35323]

Sub-pathway: LL-2,6-diaminopimelate from (S)-tetrahydrodipicolinate (succinylase route)
Step 1 of 3: 2,3,4,5-tetrahydropyridine-2,6-dicarboxylate N-succinyltransferase (EC 2.3.1.117). Genes: dapD (FZO89_14620, A0A5D4XTT1)
  (S)-2,3,4,5-tetrahydrodipicolinate + succinyl-CoA + H2O = (S)-2-succinylamino-6-oxoheptanedioate + CoA [RHEA:17325]
Step 3 of 3: succinyl-diaminopimelate desuccinylase (EC 3.5.1.18). Genes: dapE (FZO89_14630, A0A5D4XTS3)
  N-succinyl-(2S,6S)-2,6-diaminopimelate + H2O = (2S,6S)-2,6-diaminopimelate + succinate [RHEA:22608]

Sub-pathway: DL-2,6-diaminopimelate from LL-2,6-diaminopimelate
Step 1 of 1: diaminopimelate epimerase (EC 5.1.1.7). Genes: dapF (FZO89_06015, A0A5D4XU49)
  (2S,6S)-2,6-diaminopimelate = meso-2,6-diaminopimelate [RHEA:15393]

Not placed at a step:
Other members. Genes: FZO89_13415 (A0A5D4XRI4)

Pathway: L-lysine biosynthesis via DAP pathway (amino-acid biosynthesis) in Luteimonas viscosa.
